L-arginine biosynthesis in Methylophaga sulfidovorans

Class: Amino-acid biosynthesis. Proteins placed by automatic annotation (unreviewed entries).

Sub-pathway: N(2)-acetyl-L-ornithine from L-glutamate
Step 1 of 4: amino-acid N-acetyltransferase (EC 2.3.1.1). Genes: argA (SAMN04488079_107141, A0A1I3Y4U9)
  L-glutamate + acetyl-CoA = N-acetyl-L-glutamate + CoA + H(+) [RHEA:24292]
Step 1 of 4: amino-acid N-acetyltransferase (EC 2.3.1.1); glutamate N-acetyltransferase (EC 2.3.1.35). Genes: argJ (SAMN04488079_10876, A0A1I3YHW3)
  L-glutamate + acetyl-CoA = N-acetyl-L-glutamate + CoA + H(+) [RHEA:24292]
  N(2)-acetyl-L-ornithine + L-glutamate = N-acetyl-L-glutamate + L-ornithine [RHEA:15349]
Step 2 of 4: acetylglutamate kinase (EC 2.7.2.8). Genes: argB (SAMN04488079_10590, A0A1I3WW73)
  N-acetyl-L-glutamate + ATP = N-acetyl-L-glutamyl 5-phosphate + ADP [RHEA:14629]
Step 3 of 4: N-acetyl-gamma-glutamyl-phosphate reductase (EC 1.2.1.38). Genes: argC (SAMN04488079_10772, A0A1I3Y0V2)
  N-acetyl-L-glutamate 5-semialdehyde + phosphate + NADP(+) = N-acetyl-L-glutamyl 5-phosphate + NADPH + H(+) [RHEA:21588]
Step 4 of 4: acetylornithine transaminase (EC 2.6.1.11). Genes: argD (SAMN04488079_10943, A0A1I3YXY1)
  N(2)-acetyl-L-ornithine + 2-oxoglutarate = N-acetyl-L-glutamate 5-semialdehyde + L-glutamate [RHEA:18049]

Sub-pathway: carbamoyl phosphate from bicarbonate
Step 1 of 1: carbamoyl-phosphate synthase (glutamine-hydrolyzing) (EC 6.3.5.5). Genes: carA (SAMN04488079_106130, A0A1I3XKY7)
  hydrogencarbonate + L-glutamine + 2 ATP + H2O = carbamoyl phosphate + L-glutamate + 2 ADP + phosphate + 2 H(+) [RHEA:18633]
  L-glutamine + H2O = L-glutamate + NH4(+) [RHEA:15889]
Step 1 of 1: carbamoyl-phosphate synthase (glutamine-hydrolyzing) (EC 6.3.5.5); carbamoyl-phosphate synthase (ammonia) (EC 6.3.4.16). Genes: carB (SAMN04488079_106131, A0A1I3XKY6)
  hydrogencarbonate + L-glutamine + 2 ATP + H2O = carbamoyl phosphate + L-glutamate + 2 ADP + phosphate + 2 H(+) [RHEA:18633]
  hydrogencarbonate + NH4(+) + 2 ATP = carbamoyl phosphate + 2 ADP + phosphate + 2 H(+) [RHEA:18029]

Sub-pathway: L-arginine from L-ornithine and carbamoyl phosphate
Step 2 of 3: argininosuccinate synthase (EC 6.3.4.5). Genes: argG (SAMN04488079_11150, A0A1I3ZK71)
  L-citrulline + L-aspartate + ATP = 2-(N(omega)-L-arginino)succinate + AMP + diphosphate + H(+) [RHEA:10932]
Step 3 of 3: argininosuccinate lyase (EC 4.3.2.1). Genes: argH (SAMN04488079_10727, A0A1I3XXH5)
  2-(N(omega)-L-arginino)succinate = fumarate + L-arginine [RHEA:24020]
